L-isoleucine biosynthesis in Rhizoctonia solani 123E

Class: Amino-acid biosynthesis. Proteins placed by automatic annotation (unreviewed entries).

Sub-pathway: 2-oxobutanoate from L-threonine
Step 1 of 1: threonine ammonia-lyase (EC 4.3.1.19). Genes: V565_124280 (A0A074RMY7)
  L-threonine = 2-oxobutanoate + NH4(+) [RHEA:22108]

Sub-pathway: L-isoleucine from 2-oxobutanoate
Step 1 of 4: acetolactate synthase (EC 2.2.1.6). Genes: V565_046360 (A0A074S699)
  2 pyruvate + H(+) = (2S)-2-acetolactate + CO2 [RHEA:25249]
Step 2 of 4: ketol-acid reductoisomerase (NADP(+)) (EC 1.1.1.86); ketol-acid reductoisomerase [NAD(P)(+)] (EC 1.1.1.383). Genes: V565_057280 (A0A074RXM6)
  (2R)-2,3-dihydroxy-3-methylbutanoate + NADP(+) = (2S)-2-acetolactate + NADPH + H(+) [RHEA:22068]
  (2R,3R)-2,3-dihydroxy-3-methylpentanoate + NADP(+) = (S)-2-ethyl-2-hydroxy-3-oxobutanoate + NADPH + H(+) [RHEA:13493]
Step 3 of 4: dihydroxy-acid dehydratase (EC 4.2.1.9). Genes: V565_022880 (A0A074SVW9)
  (2R)-2,3-dihydroxy-3-methylbutanoate = 3-methyl-2-oxobutanoate + H2O [RHEA:24809]
  (2R,3R)-2,3-dihydroxy-3-methylpentanoate = (S)-3-methyl-2-oxopentanoate + H2O [RHEA:27694]
Step 3 of 4: dihydroxy-acid dehydratase (EC 4.2.1.9). Genes: V565_216020 (A0A074RLD8)
  (2R,3R)-2,3-dihydroxy-3-methylpentanoate = (S)-3-methyl-2-oxopentanoate + H2O [RHEA:27694]
  (2R)-2,3-dihydroxy-3-methylbutanoate = 3-methyl-2-oxobutanoate + H2O [RHEA:24809]

Not placed at a step:
Other members. Genes: V565_099140 (A0A074RXY3)
